Pathway: Peroxisome - Ixodes scapularis (black-legged tick)
KEGG pathway isc04146
Organism: Ixodes scapularis (black-legged tick) (Eukaryotes > Animals > other Arthropods > Chelicerates)
Genes are placed on KEGG's reference pathway by orthology. The organism may not use every step.
Class: Cellular Processes > Transport and catabolism

Peroxisomes are essential organelles that play a key role in redox signalling and lipid homeostasis. They contribute to many crucial metabolic processes such as fatty acid oxidation, biosynthesis of ether lipids and free radical detoxification. The biogenesis of peroxisomes starts with the early peroxins PEX3, PEX16 and PEX19 and proceeds via several steps. The import of membrane proteins into peroxisomes needs PEX19 for recognition, targeting and insertion via docking at PEX3. Matrix proteins in the cytosol are recognized by peroxisomal targeting signals (PTS) and transported to the docking complex at the peroxisomal membrane. Peroxisomes' deficiencies lead to severe and often fatal inherited peroxisomal disorders (PD). PDs are usually classified in two groups. The first group is disorders of peroxisome biogenesis which include Zellweger syndrome, and the second group is single peroxisomal enzyme deficiencies.

## Genes
- Pmp70 (120846342): ATP-binding cassette sub-family D member 3 [K05677; EC 7.6.2.4]
- Pex7 (8037658): peroxisomal targeting signal 2 receptor [K13341]
- PMP34 (8035894): peroxisomal membrane protein PMP34 [K13354]
- ACOX1 (8027406): peroxisomal acyl-coenzyme A oxidase 1 [K00232; EC 1.3.3.6]
- 8040126: peroxisomal acyl-coenzyme A oxidase 3 [K00232; EC 1.3.3.6]
- 8040322: sterol carrier protein 2 [K08764; EC 2.3.1.176]
- ABCD (8028746): ATP-binding cassette sub-family D member 1 [K05676; EC 7.6.2.4]
- 120843711: long-chain-fatty-acid--CoA ligase 5 isoform X1 [K01897; EC 6.2.1.3]
- Acsl (8029783): long-chain-fatty-acid--CoA ligase 3 isoform X2 [K01897; EC 6.2.1.3]
- Agps (8023161): alkyldihydroxyacetonephosphate synthase, peroxisomal [K00803; EC 2.5.1.26]
- 8025945: fatty acyl-CoA reductase 1 [K13356; EC 1.2.1.84]
- 8035292: putative fatty acyl-CoA reductase CG5065 [K13356; EC 1.2.1.84]
- 8037883: fatty acyl-CoA reductase 1 [K13356; EC 1.2.1.84]
- 8027821: isocitrate dehydrogenase [NADP] cytoplasmic [K00031; EC 1.1.1.42]
- 8033815: isocitrate dehydrogenase [NADP] cytoplasmic [K00031; EC 1.1.1.42]
- 8051027: isocitrate dehydrogenase [NADP] cytoplasmic [K00031; EC 1.1.1.42]
- 8043597: hydroxymethylglutaryl-CoA lyase, mitochondrial [K01640; EC 4.1.3.4]
- 120845321: catalase [K03781; EC 1.11.1.6]
- Sod1 (8031487): superoxide dismutase [Cu-Zn] [K04565; EC 1.15.1.1]
- Sod2 (8023886): superoxide dismutase [Mn], mitochondrial [K04564; EC 1.15.1.1]
- 8037639: peroxiredoxin 1 [K13279; EC 1.11.1.24]
- Dhrs4 (8036463): dehydrogenase/reductase SDR family member 4 [K11147; EC 1.1.-.-]
